A KEGG organism pathway
Organism: 'Nostoc azollae' 0708 (Prokaryotes > Bacteria > Cyanobacteriota > Trichormus)
The steps and any description are KEGG's general ones. This genome's genes are matched to them by orthology.
Only part of this genome's gene assignments is listed here.

## Reaction sequence 1
Step 1: Lycopene <=> gamma-Carotene (R05341, EC 5.5.1.19). Catalysed by lycopene cyclase CruA: Aazo_4804; lycopene cyclase CruP: Aazo_2267.
Step 2: gamma-Carotene <=> beta-Carotene (R03824, EC 5.5.1.19). Catalysed by lycopene cyclase CruA: Aazo_4804; lycopene cyclase CruP: Aazo_2267.
Step 3: beta-Carotene => beta-Cryptoxanthin. beta-Carotene + 2 Reduced ferredoxin + H+ + Oxygen <=> beta-Cryptoxanthin + 2 Oxidized ferredoxin + H2O (R07558, EC 1.14.13.-). Catalysed by beta-carotene hydroxylase: Aazo_2209.
Step 4: beta-Cryptoxanthin => Zeaxanthin. beta-Cryptoxanthin + 2 Reduced ferredoxin + H+ + Oxygen <=> Zeaxanthin + 2 Oxidized ferredoxin + H2O (R07559, EC 1.14.13.-). Catalysed by beta-carotene hydroxylase: Aazo_2209.

## Reaction sequence 2 (genes listed for only part of it)
Step 1: Geranylgeranyl diphosphate => Prephytoene diphosphate. 2 Geranylgeranyl diphosphate <=> Diphosphate + Prephytoene diphosphate (R02065, EC 2.5.1.32). Catalysed by 15-cis-phytoene synthase: Aazo_2874.
Step 2: Prephytoene diphosphate => 15-cis-Phytoene. Prephytoene diphosphate <=> Diphosphate + 15-cis-Phytoene (R04218, EC 2.5.1.32). Catalysed by 15-cis-phytoene synthase: Aazo_2874.
Step 3: 15-cis-Phytoene => 15,9'-dicis-Phytofluene. 15-cis-Phytoene + Plastoquinone <=> 15,9'-dicis-Phytofluene + Plastoquinol (R09653, EC 1.3.5.5). Catalysed by 15-cis-phytoene desaturase: Aazo_2875.
Step 4: 15,9'-dicis-Phytofluene => 9,15,9'-tricis-zeta-Carotene. 15,9'-dicis-Phytofluene + Plastoquinone <=> 9,15,9'-tricis-zeta-Carotene + Plastoquinol (R09654, EC 1.3.5.5). Catalysed by 15-cis-phytoene desaturase: Aazo_2875.
Step 5: 9,15,9'-tricis-zeta-Carotene <=> 9,9'-dicis-zeta-Carotene (R09655, EC 5.2.1.12). Catalysed by zeta-carotene isomerase: Aazo_0147.
Step 6: 9,9'-dicis-zeta-Carotene => 7,9,9'-tricis-Neurosporene. 9,9'-dicis-zeta-Carotene + Quinone <=> 7,9,9'-tricis-Neurosporene + Hydroquinone (R09656, EC 1.3.5.6). Catalysed by zeta-carotene desaturase: Aazo_4788.
Step 7: 7,9,9'-tricis-Neurosporene => 7,9,7',9'-tetracis-Lycopene. 7,9,9'-tricis-Neurosporene + Quinone <=> 7,9,7',9'-tetracis-Lycopene + Hydroquinone (R09658, EC 1.3.5.6). Catalysed by zeta-carotene desaturase: Aazo_4788.
Step 8: 7,9,7',9'-tetracis-Lycopene => Lycopene. Reaction R07512.
Step 9: From the product of step 2: 15-cis-Phytoene => all-trans-Phytofluene. Reaction R09692.
Step 10: all-trans-Phytofluene => all-trans-zeta-Carotene. all-trans-Phytofluene + Acceptor <=> all-trans-zeta-Carotene + Reduced acceptor (R04787, EC 1.3.5.5). Catalysed by 15-cis-phytoene desaturase: Aazo_2875.
Step 11: all-trans-zeta-Carotene => all-trans-Neurosporene. all-trans-zeta-Carotene + Reduced acceptor + Oxygen <=> all-trans-Neurosporene + 2 H2O + Acceptor (R04798, EC 1.3.5.6). Catalysed by zeta-carotene desaturase: Aazo_4788.
Step 12: all-trans-Neurosporene => Lycopene. all-trans-Neurosporene + Reduced acceptor + Oxygen <=> Lycopene + Acceptor + 2 H2O (R04800, EC 1.3.5.6). Catalysed by zeta-carotene desaturase: Aazo_4788.

## Further reactions
  Prephytoene diphosphate => 15-cis-Phytoene. Prephytoene diphosphate <=> all-trans-Phytoene + Diphosphate (R07270, EC 2.5.1.32). Catalysed by 15-cis-phytoene synthase: Aazo_2874.
  15-cis-Phytoene => all-trans-Phytofluene. all-trans-Phytoene + Acceptor <=> all-trans-Phytofluene + Reduced acceptor (R04786, EC 1.3.5.5). Catalysed by 15-cis-phytoene desaturase: Aazo_2875.
  (2'S)-Deoxymyxol 2'-alpha-L-fucoside <=> (3R,2'S)-Myxol 2'-alpha-L-fucoside (R07556, EC 1.14.13.-). Catalysed by beta-carotene hydroxylase: Aazo_2209.
  (2'S)-Deoxymyxol 2'-(2,4-di-O-methyl-alpha-L-fucoside) <=> (3R,2'S)-Myxol 2'-(2,4-di-O-methyl-alpha-L-fucoside) (R07554, EC 1.14.13.-). Catalysed by beta-carotene hydroxylase: Aazo_2209.
  beta-Carotene <=> Echinenone (R12179). Catalysed by beta-carotene ketolase (CrtO type): Aazo_5057.
  Echinenone => 3'-Hydroxyechinenone. Echinenone + 2 Reduced ferredoxin + H+ + Oxygen <=> 3'-Hydroxyechinenone + 2 Oxidized ferredoxin + H2O (R07561, EC 1.14.13.-). Catalysed by beta-carotene hydroxylase: Aazo_2209.
  Echinenone <=> Canthaxanthin (R12180). Catalysed by beta-carotene ketolase (CrtO type): Aazo_5057.

This pathway is Carotenoid biosynthesis - 'Nostoc azollae' 0708.
KEGG pathway naz00906
Class: Metabolism > Metabolism of terpenoids and polyketides

## Modules complete in this genome
  Zeaxanthin biosynthesis, lycopene => beta-carotene => zeaxanthin (M01045)
